A KEGG organism pathway
Organism: Leptospirillum ferrooxidans (Prokaryotes > Bacteria > Nitrospirota > Leptospirillum)
Genes are placed on KEGG's reference pathway by orthology. The organism may not use every step.

Genes:
* LFE_2345: putative transcriptionrepair coupling factor [K03723; EC 5.6.2.4]
* uvrA (LFE_1721): excinuclease ABC, A subunit [K03701]
* uvrB (LFE_0417): exinuclease ABC, B subunit [K03702]
* uvrC (LFE_1635): putative excinuclease ABC, C subunit [K03703]
* LFE_1190: putative UvrD/REP helicase [K03657; EC 5.6.2.4]
* LFE_1886: putative ATP dependent DNA helicase, UvrD/REP family [K03657; EC 5.6.2.4]

This pathway is Nucleotide excision repair - Leptospirillum ferrooxidans.
KEGG pathway lfc03420
Class: Genetic Information Processing > Replication and repair
